Membrane bioenergetics in Cupriavidus gilardii CR3
Subsystem of EMBL GEMs Cupriavidus gilardii CR3, a genome-scale metabolic model of Cupriavidus gilardii CR3. It holds 3 reactions and 1 gene.
The model file names no subsystems; reactions are grouped by the subsystem or pathway that their identifiers have in BiGG, VMH, KEGG or MetaCyc, so a group may be only a fragment of its pathway.

1. FMN reductase  NADPH dependent
   FMN + H+ + Nicotinamide adenine dinucleotide phosphate - reduced -> Nicotinamide adenine dinucleotide phosphate + Flavin mononucleotide reduced  (cytosol)

2. NADH dehydrogenase  Menaquinone 7  no proton
   H+ + Nicotinamide adenine dinucleotide - reduced + Menaquinone 7 -> Nicotinamide adenine dinucleotide + Menaquinol 7  (cytosol)
   Genes: FOB47_RS24560

3. Nitrate reductase
   2 H+ [cytosol] + Nitrate [cytosol] + Menaquinol 7 [cytosol] -> H2O [cytosol] + Nitrite [cytosol] + 2 H+ [extracellular space] + Menaquinone 7 [cytosol]